Leucopelargonidin and leucocyanidin biosynthesis

Organism: Brachypodium distachyon
Source: Plant Reactome R-BDI-1119415

Inferred computationally, by protein orthology, from the curated rice pathway; names of forms and residue numbers follow that pathway's proteins.

Part of: Secondary metabolism

Steps (the source gives no order):

Step 1: dihydrokaempferol + NADPH + H+ + O2 -> dihydroquercetin + NADP+ + H2O
Inputs: dihydrokaempferol + NADPH + H+ + O2
Outputs: dihydroquercetin + NADP+ + H2O
Location: cytosol
Enzyme or catalyst: flavonoid-3-hydroxylase, flavonoid 3'-monooxygenase activity (EC 1.14.14.82)
Where:
  dihydroquercetin = (+)-taxifolin
  flavonoid-3-hydroxylase = any of Homologues of flavonoid-3-hydroxylase (LOC_OS10G16974.1), Homologues of flavonoid-3-hydroxylase (LOC_OS10G17260.1)
  Homologues of flavonoid-3-hydroxylase (LOC_OS10G16974.1) = any of LOC100844617, LOC100832738
  Homologues of flavonoid-3-hydroxylase (LOC_OS10G17260.1) = any of LOC104583406, LOC100840140

Step 2: eriodictyol+O2+alpha-ketoglutarate->dihydroquercetin+CO2+succinate
Inputs: eriodictyol + O2 + 2OG
Outputs: dihydroquercetin + CO2 + SUCCA
Location: cytosol
Enzyme or catalyst: LOC100823527, flavanone 3-dioxygenase activity (EC 1.14.11.9)
Where:
  2OG = 2-oxoglutarate(2-)
  SUCCA = succinate(2-)

Participating genes (5): LOC100823527, LOC100832738, LOC100840140, LOC100844617, LOC104583406